Phosphotransferase system (PTS) - Streptomyces akebiae
KEGG pathway sakb02060
Organism: Streptomyces akebiae (Prokaryotes > Bacteria > Actinomycetota > Streptomyces)
Projected from a reference pathway through KEGG orthologs, so not all of it need apply to this organism.
Class: Environmental Information Processing > Membrane transport

Interactions and regulation (reference wiring, genes placed by orthology)
* ptsP activates K1J60_11620 [ptsH] by phosphorylation.
* K1J60_11620 [ptsH] activates K1J60_37480 [crr] and K1J60_27370 [nagE] by phosphorylation.
* K1J60_37480 [crr] is linked to D-Glucose 6-phosphate (relation type not given).
* K1J60_27370 [nagE] is linked to N-Acetyl-D-glucosamine 6-phosphate (relation type not given).
* K1J60_37480 [crr] is linked to Maltose 6'-phosphate/D-Glucose 6-phosphate (relation type not given).
* K1J60_37480 [crr] is linked to Arbutin 6-phosphate/Salicin 6-phosphate/6-Phospho-beta-D-glucosyl-(1,4)-D-glucose (relation type not given).
* K1J60_37480 [crr] is linked to N-Acetylmuramic acid 6-phosphate (relation type not given).
* K1J60_37480 [crr] is linked to alpha,alpha'-Trehalose 6-phosphate (relation type not given).
* K1J60_11620 [ptsH] activates K1J60_25570 [fruA] by phosphorylation.
* D-Glucose is linked to K1J60_37480 [crr] (relation type not given).
* pfkB is linked to beta-D-Fructose 1,6-bisphosphate (relation type not given).
* N-Acetyl-D-glucosamine is linked to K1J60_27370 [nagE] (relation type not given).
* Maltose/D-Glucose is linked to K1J60_37480 [crr] (relation type not given).
* Arbutin/Salicin/Cellobiose is linked to K1J60_37480 [crr] (relation type not given).
* alpha,alpha-Trehalose is linked to K1J60_37480 [crr] (relation type not given).
* N-Acetylmuramate is linked to K1J60_37480 [crr] (relation type not given).

Genes
* ptsP (K1J60_37475): phosphoenolpyruvate--protein phosphotransferase [K08483; EC 2.7.3.9]
* K1J60_11620: HPr family phosphocarrier protein [K02784]
* K1J60_37480: PTS glucose transporter subunit IIA [K02777; EC 2.7.1.-]
* K1J60_27370: PTS transporter subunit EIIC [K02804; EC 2.7.1.193]
* K1J60_25570: fructose-specific PTS transporter subunit EIIC [K02770; EC 2.7.1.202]
* pfkB (K1J60_25565): 1-phosphofructokinase [K00882; EC 2.7.1.56]
